# Protein biosynthesis > organelle machinery > mitochondrial ribosome > large ribosomal subunit proteome

Organism: Selaginella moellendorffii
Source: MapMan bin assignment (PLAZA 5.0)

Protein biosynthesis > organelle machinery > mitochondrial ribosome > large ribosomal subunit proteome > component mtRPL1 (1):
SMO347G0589

Protein biosynthesis > organelle machinery > mitochondrial ribosome > large ribosomal subunit proteome > component mtRPL10 or psRPL10 (3):
SMO001G0016, SMO239G0117, SMO306G0014

Protein biosynthesis > organelle machinery > mitochondrial ribosome > large ribosomal subunit proteome > component mtRPL11 (1):
SMO147G0015

Protein biosynthesis > organelle machinery > mitochondrial ribosome > large ribosomal subunit proteome > component mtRPL13 (1):
- SMO117G0155

Protein biosynthesis > organelle machinery > mitochondrial ribosome > large ribosomal subunit proteome > component mtRPL14 (1):
- SMO353G0324

Protein biosynthesis > organelle machinery > mitochondrial ribosome > large ribosomal subunit proteome > component mtRPL15 (1):
- SMO367G0866

Protein biosynthesis > organelle machinery > mitochondrial ribosome > large ribosomal subunit proteome > component mtRPL16 (2):
- SMO059G0001
- SMO172G0196

Protein biosynthesis > organelle machinery > mitochondrial ribosome > large ribosomal subunit proteome > component mtRPL17 (1):
- SMO364G0779

Protein biosynthesis > organelle machinery > mitochondrial ribosome > large ribosomal subunit proteome > component mtRPL20 (4):
SMO198G0083 SMO244G0037 SMO281G0018 SMO358G0062

Protein biosynthesis > organelle machinery > mitochondrial ribosome > large ribosomal subunit proteome > component mtRPL21 (1):
- SMO117G0017

Protein biosynthesis > organelle machinery > mitochondrial ribosome > large ribosomal subunit proteome > component mtRPL22 (1):
- SMO228G0153

Protein biosynthesis > organelle machinery > mitochondrial ribosome > large ribosomal subunit proteome > component mtRPL23 (1):
SMO134G0295

Protein biosynthesis > organelle machinery > mitochondrial ribosome > large ribosomal subunit proteome > component mtRPL24 (1):
SMO347G0488

Protein biosynthesis > organelle machinery > mitochondrial ribosome > large ribosomal subunit proteome > component mtRPL27 (1):
- SMO169G0293

Protein biosynthesis > organelle machinery > mitochondrial ribosome > large ribosomal subunit proteome > component mtRPL28 (1):
SMO367G1088

Protein biosynthesis > organelle machinery > mitochondrial ribosome > large ribosomal subunit proteome > component mtRPL29 (1):
- SMO228G0088

Protein biosynthesis > organelle machinery > mitochondrial ribosome > large ribosomal subunit proteome > component mtRPL30 (1):
SMO172G0081

Protein biosynthesis > organelle machinery > mitochondrial ribosome > large ribosomal subunit proteome > component mtRPL33 (2):
SMO164G0143, SMO196G0139

Protein biosynthesis > organelle machinery > mitochondrial ribosome > large ribosomal subunit proteome > component mtRPL36 (2):
SMO116G0310, SMO197G0073

Protein biosynthesis > organelle machinery > mitochondrial ribosome > large ribosomal subunit proteome > component mtRPL2-C-terminal (1):
- SMO164G0209

Protein biosynthesis > organelle machinery > mitochondrial ribosome > large ribosomal subunit proteome > component mtRPL3 (1):
- SMO119G0282

Protein biosynthesis > organelle machinery > mitochondrial ribosome > large ribosomal subunit proteome > component mtRPL4 (1):
- SMO116G0021

Protein biosynthesis > organelle machinery > mitochondrial ribosome > large ribosomal subunit proteome > component mtRPL7/L12 (1):
SMO270G0043

Protein biosynthesis > organelle machinery > mitochondrial ribosome > large ribosomal subunit proteome > component mtRPL9 (1):
- SMO334G0054

Identifier: 17.7.1.1
Parent bin: Protein biosynthesis > organelle machinery > mitochondrial ribosome
Child terms with annotated genes: Protein biosynthesis > organelle machinery > mitochondrial ribosome > large ribosomal subunit proteome > component mtRPL1 (1); Protein biosynthesis > organelle machinery > mitochondrial ribosome > large ribosomal subunit proteome > component mtRPL10 or psRPL10 (3); Protein biosynthesis > organelle machinery > mitochondrial ribosome > large ribosomal subunit proteome > component mtRPL11 (1); Protein biosynthesis > organelle machinery > mitochondrial ribosome > large ribosomal subunit proteome > component mtRPL13 (1); Protein biosynthesis > organelle machinery > mitochondrial ribosome > large ribosomal subunit proteome > component mtRPL14 (1); Protein biosynthesis > organelle machinery > mitochondrial ribosome > large ribosomal subunit proteome > component mtRPL15 (1); Protein biosynthesis > organelle machinery > mitochondrial ribosome > large ribosomal subunit proteome > component mtRPL16 (2); Protein biosynthesis > organelle machinery > mitochondrial ribosome > large ribosomal subunit proteome > component mtRPL17 (1); Protein biosynthesis > organelle machinery > mitochondrial ribosome > large ribosomal subunit proteome > component mtRPL20 (4); Protein biosynthesis > organelle machinery > mitochondrial ribosome > large ribosomal subunit proteome > component mtRPL21 (1); Protein biosynthesis > organelle machinery > mitochondrial ribosome > large ribosomal subunit proteome > component mtRPL22 (1); Protein biosynthesis > organelle machinery > mitochondrial ribosome > large ribosomal subunit proteome > component mtRPL23 (1); Protein biosynthesis > organelle machinery > mitochondrial ribosome > large ribosomal subunit proteome > component mtRPL24 (1); Protein biosynthesis > organelle machinery > mitochondrial ribosome > large ribosomal subunit proteome > component mtRPL27 (1); Protein biosynthesis > organelle machinery > mitochondrial ribosome > large ribosomal subunit proteome > component mtRPL28 (1); Protein biosynthesis > organelle machinery > mitochondrial ribosome > large ribosomal subunit proteome > component mtRPL29 (1); Protein biosynthesis > organelle machinery > mitochondrial ribosome > large ribosomal subunit proteome > component mtRPL30 (1); Protein biosynthesis > organelle machinery > mitochondrial ribosome > large ribosomal subunit proteome > component mtRPL33 (2); Protein biosynthesis > organelle machinery > mitochondrial ribosome > large ribosomal subunit proteome > component mtRPL36 (2); Protein biosynthesis > organelle machinery > mitochondrial ribosome > large ribosomal subunit proteome > component mtRPL2-C-terminal (1); Protein biosynthesis > organelle machinery > mitochondrial ribosome > large ribosomal subunit proteome > component mtRPL3 (1); Protein biosynthesis > organelle machinery > mitochondrial ribosome > large ribosomal subunit proteome > component mtRPL4 (1); Protein biosynthesis > organelle machinery > mitochondrial ribosome > large ribosomal subunit proteome > component mtRPL7/L12 (1); Protein biosynthesis > organelle machinery > mitochondrial ribosome > large ribosomal subunit proteome > component mtRPL9 (1)
